Cholesterol biosynthesis II (via 24,25-dihydrolanosterol)

Organism: Chondrus crispus
Source: Plant Reactome R-CCR-1119286; GO: obsolete cholesterol biosynthetic process via 24,25-dihydrolanosterol (GO:0033488)

Inferred computationally, by protein orthology, from the curated rice pathway; names of forms and residue numbers follow that pathway's proteins.

Parent pathway: Fatty acid and lipid metabolism

Steps in order:

Step 1. Farnesyl-diphosphate farnesyltransferase
FAPP -> PPi + PSQPP
Compartment: cytosol
Enzyme or catalyst: CHC_T00001581001, obsolete farnesyl-diphosphate farnesyltransferase activity (EC 2.5.1.21)
Where:
  FAPP = 2-trans,6-trans-farnesyl diphosphate(3-)
  PSQPP = presqualene diphosphate
Followed by: step 2

Step 2. presqualene diphosphate+NAD(P)H->squalene+NAD(P)++diphosphate
PSQPP + NAD(P)H -> SQNE + NAD(P)+ + PPi
Compartment: cytosol
Enzyme or catalyst: CHC_T00001581001, obsolete farnesyl-diphosphate farnesyltransferase activity (EC 2.5.1.21)
Where:
  NAD(P)H = any of NADH, NADPH
  SQNE = squalene
  NAD(P)+ = any of NAD+, NADP+

Genes (1): CHC_T00001581001